One subsystem of EMBL GEMs Hahella chejuensis KCTC 2396, a genome-scale metabolic model of Hahella chejuensis KCTC 2396: 5 reactions and 1 gene.
The model file names no subsystems; reactions are grouped by the subsystem or pathway that their identifiers have in BiGG, VMH, KEGG or MetaCyc, so a group may be only a fragment of its pathway.

1. Acetyl CoA C acyltransferase  decanoyl CoA, EC 2.3.1.16
   Acetyl-CoA + Decanoyl CoA <-> 3-Oxododecanoyl-CoA + Coenzyme A  (cytosol)

2. Acetyl CoA C acyltransferase  dodecanoyl CoA
   Acetyl-CoA + Dodecanoyl CoA n C120CoA <-> 3-Oxotetradecanoyl-CoA + Coenzyme A  (cytosol)

3. Acyl CoA dehydrogenase  2 methylbutnoyl CoA, EC 1.3.99.2
   O2 + 2 2-Methylbutanoyl-CoA -> 2 H2O + 2 Trans-2-Methylbut-2-enoyl-CoA  (cytosol)
   Genes: WP_011394619.1

4. Acyl CoA dehydrogenase  decanoyl CoA, EC 1.1.1, 1.3.99.3
   Nicotinamide adenine dinucleotide + Decanoyl CoA <-> Trans-Dec-2-enoyl-CoA + H+ + Nicotinamide adenine dinucleotide - reduced  (cytosol)
   Genes: WP_011394619.1

5. Acyl CoA dehydrogenase  dodecanoyl CoA
   Nicotinamide adenine dinucleotide + Dodecanoyl CoA n C120CoA <-> H+ + Nicotinamide adenine dinucleotide - reduced + Trans Dodec 2 enoyl CoA  (cytosol)
   Genes: WP_011394619.1

Subsystem: Lipids